Clusters of the STRING functional association network
Organism: Saccharopolyspora erythraea NRRL 2338

Mixed, incl. Reproduction, and DivIVA domain: SACE_RS27935, wag31, SACE_5831, sepF, SACE_RS27955, pgeF, ftsZ, pcaR-4, ftsL, mraW, mraZ
Septation, and Regulation of defense response: SACE_5831, sepF, SACE_RS27955, pgeF, ftsZ
Mixed, incl. NlpC/P60 family, and ABC3 transporter permease protein domain: ftsE, ftsX, smpB, SACE_RS05425, SACE_RS08325
AAA domain, and RNA (guanine-N7)-methylation: SACE_4915, parA, parB, parA-2, gidB
Biosynthesis of siderophore group nonribosomal peptides: dhbE, dhbB, dhbE-2, dhbC, dhbA,
Mixed, incl. LytR_cpsA_psr family, and Glycosyl transferase family 4: SACE_RS17335, cobQ-2, SACE_RS18245, SACE_RS30200, rfe, SACE_RS30210, SACE_RS34220
Mixed, incl. Chromosome partition, and RecF/RecN/SMC, N-terminal: der, cmk, SACE_RS25260, scpB, scpA, SACE_RS25275, SACE_RS25280, xerD-2, nudF, SACE_RS25305, steA, recN, nadK, tlyA, SACE_RS25330, SACE_RS25335, SACE_5253, smc
Mixed, incl. Chromosome partition, and RNA-binding S4 domain: der, cmk, SACE_RS25260, scpB, scpA, SACE_RS25275, SACE_RS25280, xerD-2, nudF, smc
Chromosome partition, and RecF/RecN/SMC, N-terminal: scpB, scpA, SACE_RS25275, SACE_RS25280, smc
Mixed, incl. NAD kinase, and RecF/RecN/SMC, N-terminal: recN, nadK, tlyA, SACE_RS25335, SACE_5253
Mixed, incl. Rhomboid family, and Immunity protein Imm1: SACE_RS05890, SACE_RS05900, SACE_RS05905, rph, rdgB, rnr
tRNA threonylcarbamoyladenosine modification, and Uracil DNA N-glycosylase activity: udgB, SACE_RS13165, SACE_RS15600, SACE_RS15605, SACE_RS20320, SACE_RS40205, SACE_4190, gcp, rimI, tsaB, tsaE
tRNA threonylcarbamoyladenosine modification, and Ion transport domain: SACE_RS15600, SACE_RS15605, gcp, rimI, tsaB, tsaE
Uracil DNA N-glycosylase activity, and Coenzyme Q-binding protein COQ10, START domain: udgB, SACE_RS13165, SACE_RS20320, SACE_RS40205, SACE_4190
Mixed, incl. ATP-cone domain, and Exodeoxyribonuclease V complex: nrdR, SACE_RS16250, SACE_3352, recD2, SACE_RS16260
Mixed, incl. PIN domain, and Aspartic-type peptidase activity: SACE_RS27900, rlu, lspA, SACE_RS27915, SACE_RS27920, SACE_RS27925
Mixed, incl. 3-beta hydroxysteroid dehydrogenase/isomerase family, and YCII-related: SACE_RS20150, SACE_RS20155, SACE_RS21265, SACE_RS24300, SACE_RS33765, abc-f
Phenylalanine, tyrosine and tryptophan biosynthesis, and Histidine biosynthetic process: pabA, pheA, hisC2, tyrA, SACE_RS01785, pabB, cobC, pheC, trpD, aroE, aroF, aroK, aroB, aroQ-2, hisE, hisG, trpE, aroD, rifI, shnQ, hisD2, pabAB, hisC2-2, trpA, trpB, trpC, trpE-2, hisI, hisF, hisA, hisH, hisB, hisC-1, hisD, aroA, hisN, SACE_RS32155, aroH-4
Phenylalanine, tyrosine and tryptophan biosynthesis: pabA, pheA, hisC2, tyrA, pabB, pheC, trpD, aroE, aroF, aroK, aroB, aroQ-2, trpE, aroD, rifI, shnQ, pabAB, hisC2-2, trpA, trpB, trpC, trpE-2, aroA, SACE_RS32155, aroH-4
Aromatic amino acid family biosynthetic process: pabA, pabB, trpD, aroE, aroF, aroK, aroB, aroQ-2, trpE, aroD, rifI, shnQ, pabAB, trpA, trpB, trpC, trpE-2, aroA
Chorismate biosynthetic process: aroE, aroF, aroK, aroB, aroA
Tryptophan biosynthesis: trpD, trpA, trpB, trpC, trpE-2
Chorismate mutase activity, and Novobiocin biosynthesis: pheA, hisC2, tyrA, pheC, hisC2-2, SACE_RS32155, aroH-4
Histidine biosynthesis: cobC, hisE, hisG, hisD2, hisI, hisF, hisA, hisH, hisB, hisC-1, hisD, hisN
Histidine biosynthesis: hisI, hisF, hisA, hisH, hisB, hisC-1, hisD
Lysine biosynthesis, and Threonine synthase activity: lysC,, asd, serC, SACE_RS04925, dapD, dapE, serB, dapA4, thrC-like, dapA-2, dapF, SACE_2107, SACE_RS10930, dapA2, rhtB, sdaA, dapA-3, SACE_RS25500, dapA-4, dapB, thrB, thrC, thrA, lysA, rhtB-2, sdaA-2, SACE_RS33725, ltaE
Lysine biosynthesis, and Threonine synthase activity: lysC,, asd, serC, SACE_RS04925, dapD, dapE, serB, dapA4, thrC-like, dapA-2, dapF, SACE_RS10930, dapA2, sdaA, dapA-3, dapA-4, dapB, thrB, thrC, thrA, sdaA-2, SACE_RS33725, ltaE
Lysine biosynthesis: lysC,, asd, dapD, dapE, dapA4, dapA-2, dapF, SACE_RS10930, dapA2, dapA-3, dapA-4, dapB, SACE_RS33725
Diaminopimelate biosynthesis, and ACT domain: lysC,, asd, dapA-2, SACE_RS10930, dapA-3, dapA-4, dapB
Threonine synthase activity, and Threonine biosynthesis: SACE_RS04925, thrC-like, thrB, thrC, thrA, ltaE
Pyridoxal-dependent decarboxylase, pyridoxal binding domain, and LysE type translocator: SACE_2107, rhtB, SACE_RS25500, lysA, rhtB-2
Arginine biosynthesis, and Arginine and proline metabolism: arcA, SACE_RS06180, rocD, SACE_2789, argG, SACE_RS16295, SACE_RS20810, odc, SACE_RS21025, rocF, tyrS,, alkA-2, argH, argR, argF, argD, argB, argJ, SACE_RS25405, argC, SACE_RS25415, argR-2, SACE_RS25425, SACE_RS38435, nos, speB, SACE_RS32030, nos-2
Arginine biosynthesis, and ACT domain: SACE_2789, argG, tyrS,, alkA-2, argH, argR, argD, argB, argJ, SACE_RS25405, argC, argR-2
Arginine biosynthesis: argG, argH, argD, argB, argJ, argC
Mixed, incl. Ketoacyl-synthetase C-terminal extension, and Nitronate monooxygenase activity: SACE_RS00090, SACE_RS00095, SACE_RS00100, SACE_RS00105, SACE_RS00110, SACE_RS00115
Arginine and proline metabolism, and Ornithine carbamoyltransferase activity: arcA, SACE_RS06180, rocD, SACE_RS16295, SACE_RS20810, odc, SACE_RS21025, rocF, argF, nos, speB, SACE_RS32030, nos-2
Mixed, incl. Nitric oxide metabolic process, and Ornithine carbamoyltransferase activity: arcA, SACE_RS20810, SACE_RS21025, argF, nos, SACE_RS32030, nos-2
Ureohydrolase, and Ornithine decarboxylase: SACE_RS06180, rocD, SACE_RS16295, odc, rocF, speB
Ribonucleoside monophosphate metabolic process, and Permease family: SACE_RS02905, SACE_RS03000, SACE_RS04115, guaB2, SACE_RS06145, nrdB, nrdA, ndk, SACE_RS08675, apt, pyrR, pyrB, pyrC, SACE_RS10185, carA, carB, pyrF, gmk, pyrD, pyrP, pyrE, SACE_RS22900, pyrG, ycdG, tmk, purE, purK, purH, purN, guaA, guaB3, guaB-2, pbuX2, purM, purF, purL, purQ, purS, purC, purB,, purD, purA, pyrE-2, dcd
Ribonucleoside monophosphate metabolic process: SACE_RS04115, guaB2, apt, pyrR, pyrB, pyrC, SACE_RS10185, carA, carB, pyrF, gmk, pyrD, pyrE, SACE_RS22900, purE, purK, purH, purN, guaA, guaB3, guaB-2, pbuX2, purM, purF, purL, purQ, purS, purC, purB,, purD, purA, pyrE-2
